NAD(+) biosynthesis in Polynucleobacter tropicus

Class: Cofactor biosynthesis. Proteins placed by automatic annotation (unreviewed entries).

Sub-pathway: deamido-NAD(+) from nicotinate D-ribonucleotide
Step 1 of 1: nicotinate-nucleotide adenylyltransferase (EC 2.7.7.18). Genes: nadD (DCO17_03690, A0A6M9Q361)
  nicotinate beta-D-ribonucleotide + ATP + H(+) = deamido-NAD(+) + diphosphate [RHEA:22860]

Sub-pathway: NAD(+) from deamido-NAD(+) (L-Gln route)
Step 1 of 1: NAD(+) synthase (glutamine-hydrolyzing) (EC 6.3.5.1). Genes: nadE (DCO17_04025, A0A6M9Q0J5)
  deamido-NAD(+) + L-glutamine + ATP + H2O = L-glutamate + AMP + diphosphate + NAD(+) + H(+) [RHEA:24384]

Sub-pathway: iminoaspartate from L-aspartate (oxidase route)
Step 1 of 1: L-aspartate oxidase (EC 1.4.3.16). Genes: DCO17_04545 (A0A6M9Q0S4)
  L-aspartate + O2 = iminosuccinate + H2O2 [RHEA:25876]

Sub-pathway: quinolinate from iminoaspartate
Step 1 of 1: quinolinate synthase (EC 2.5.1.72). Genes: DCO17_04555 (A0A6M9Q011)
  iminosuccinate + dihydroxyacetone phosphate = quinolinate + phosphate + 2 H2O + H(+) [RHEA:25888]

Not placed at a step:
Other members. Genes: DCO17_04550 (A0A6M9Q339)
